UDP-alpha-D-xylose biosynthesis in Herpetosiphon geysericola

Class: Nucleotide-sugar biosynthesis. Proteins placed by automatic annotation (unreviewed entries).

Other members. Genes: SE18_02825 (A0A0P6YD62)
